Propanoate degradation in Methylophilales bacterium HTCC2181

Class: Organic acid metabolism. Proteins placed by automatic annotation (unreviewed entries).

Member: aconitate hydratase (EC 4.2.1.3); 2-methylisocitrate dehydratase (EC 4.2.1.99). Genes: MB2181_05525 (A0P7K2)
  citrate = D-threo-isocitrate [RHEA:10336]
  (2S,3R)-3-hydroxybutane-1,2,3-tricarboxylate = 2-methyl-cis-aconitate + H2O [RHEA:17941]
Member: methylisocitrate lyase (EC 4.1.3.30). Genes: prpB (MB2181_04060, A0P6Q9)
  (2S,3R)-3-hydroxybutane-1,2,3-tricarboxylate = pyruvate + succinate [RHEA:16809]
Member: 2-methylcitrate dehydratase (EC 4.2.1.79). Genes: prpD (MB2181_04070, A0P6R1)
  (2S,3S)-2-methylcitrate = 2-methyl-cis-aconitate + H2O [RHEA:17725]
